Organism: Erigeron canadensis
Source: MapMan bin assignment (PLAZA 5.0)

Genes assigned to this bin (3):
- ECA238G4456
- ECA238G3078
- ECA240G2358

MapMan bin: Redox homeostasis > glutathione-based redox regulation > glutathione S-transferase activities > class zeta glutathione S-transferase
Identifier: 10.3.3.1
Parent bin: Redox homeostasis > glutathione-based redox regulation > glutathione S-transferase activities
